# Riboflavin metabolism - Bradyrhizobium diazoefficiens USDA 110
KEGG pathway bja00740
Organism: Bradyrhizobium diazoefficiens USDA 110 (Prokaryotes > Bacteria > Alphaproteobacteria > Bradyrhizobium)
Genes are placed on KEGG's reference pathway by orthology. The organism may not use every step.
Class: Metabolism > Metabolism of cofactors and vitamins

## Riboflavin biosynthesis, plants and bacteria, GTP => riboflavin/FMN/FAD (module M00125, partly present)
1) GTP => 2,5-Diamino-6-(5-phospho-D-ribosylamino)pyrimidin-4(3H)-one. GTP + 4 H2O <=> Formate + 2,5-Diamino-6-(5-phospho-D-ribosylamino)pyrimidin-4(3H)-one + 2 Orthophosphate (R00425, EC 3.5.4.25). Catalysed by 3,4-dihydroxy 2-butanone 4-phosphate synthase / GTP cyclohydrolase II: ribA (blr2615).
2) 2,5-Diamino-6-(5-phospho-D-ribosylamino)pyrimidin-4(3H)-one => 5-Amino-6-(5'-phosphoribosylamino)uracil. 2,5-Diamino-6-(5-phospho-D-ribosylamino)pyrimidin-4(3H)-one + H2O <=> 5-Amino-6-(5'-phosphoribosylamino)uracil + Ammonia (R03459, EC 3.5.4.26). Catalysed by diaminohydroxyphosphoribosylaminopyrimidine deaminase / 5-amino-6-(5-phosphoribosylamino)uracil reductase: ribD (bll5031).
3) 5-Amino-6-(5'-phosphoribosylamino)uracil => 5-Amino-6-(5'-phospho-D-ribitylamino)uracil. 5-Amino-6-(5'-phospho-D-ribitylamino)uracil + NADP+ <=> 5-Amino-6-(5'-phosphoribosylamino)uracil + NADPH + H+ (R03458, EC 1.1.1.193). Catalysed by diaminohydroxyphosphoribosylaminopyrimidine deaminase / 5-amino-6-(5-phosphoribosylamino)uracil reductase: ribD.
4) 5-Amino-6-(5'-phospho-D-ribitylamino)uracil => 5-Amino-6-(1-D-ribitylamino)uracil. Reaction R07280. No gene is listed for this step.
5) New starting compound: D-Ribulose 5-phosphate => L-3,4-Dihydroxybutan-2-one 4-phosphate. D-Ribulose 5-phosphate <=> L-3,4-Dihydroxybutan-2-one 4-phosphate + Formate (R07281, EC 4.1.99.12). Catalysed by 3,4-dihydroxy 2-butanone 4-phosphate synthase / GTP cyclohydrolase II: ribA.
6) 5-Amino-6-(1-D-ribitylamino)uracil + L-3,4-Dihydroxybutan-2-one 4-phosphate => 6,7-Dimethyl-8-(D-ribityl)lumazine. 5-Amino-6-(1-D-ribitylamino)uracil + L-3,4-Dihydroxybutan-2-one 4-phosphate <=> 6,7-Dimethyl-8-(D-ribityl)lumazine + 2 H2O + Orthophosphate (R04457, EC 2.5.1.78). Catalysed by 6,7-dimethyl-8-ribityllumazine synthase: ribH (bll5029), ribH (bll7452).
7) 6,7-Dimethyl-8-(D-ribityl)lumazine => Riboflavin. 2 6,7-Dimethyl-8-(D-ribityl)lumazine <=> Riboflavin + 5-Amino-6-(1-D-ribitylamino)uracil (R00066, EC 2.5.1.9). Catalysed by riboflavin synthase: ribE (bll5030).
8) Riboflavin => FMN. ATP + Riboflavin <=> ADP + FMN (R00549, EC 2.7.1.26). Catalysed by riboflavin kinase / FMN adenylyltransferase: ribF (blr7480).
9) FMN => FAD. ATP + FMN <=> Diphosphate + FAD (R00161, EC 2.7.7.2). Catalysed by riboflavin kinase / FMN adenylyltransferase: ribF.

## Further reactions
Reduced FMN => Dimethylbenzimidazole. Reduced FMN + Oxygen <=> Dimethylbenzimidazole + D-Erythrose 4-phosphate + H2O (R09083, EC 1.13.11.79). Catalysed by 5,6-dimethylbenzimidazole synthase: bll3254.
Dimethylallyl phosphate + Reduced FMN => Prenylated FMNH2. Dimethylallyl phosphate + Reduced FMN <=> Prenylated FMNH2 + Orthophosphate (R11225, EC 2.5.1.129). Catalysed by flavin prenyltransferase: blr7630, blr3530.
Dimethylallyl diphosphate => Dimethylallyl phosphate. Dimethylallyl diphosphate + H2O <=> Dimethylallyl phosphate + Orthophosphate (R12896, EC 3.6.1.-). Catalysed by ADP-ribose diphosphatase: nudF (blr2573).
